Cytoskeleton in muscle cells - Diprion similis
KEGG pathway dsm04820
Organism: Diprion similis (Eukaryotes > Animals > Insects > Hymenoptera)
Projected from a reference pathway through KEGG orthologs, so not all of it need apply to this organism.
Class: Cellular Processes > Cell motility

Genes:
* 124404582: collagen alpha-1(XI) chain-like isoform X1 [K19721]
* 124407674: collagen alpha-3(IX) chain-like isoform X1 [K08131]
* Tsp (124416522): cartilage oligomeric matrix protein isoform X1 [K04659]
* 124404260: fibrillin-3-like [K23342]
* 124406626: fibrillin-2-like isoform X1 [K23342]
* Col4a1 (124406088): collagen alpha-2(IV) chain isoform X1 [K06237]
* 124406094: collagen alpha-5(IV) chain-like [K06237]
* 124415945: collagen alpha-2(IV) chain-like [K06237]
* Ndg (124407015): nidogen isoform X1 [K06826]
* Sdc (124408419): syndecan isoform X1 [K16336]
* wb (124405966): laminin subunit alpha-1 [K05637]
* 124410925: integrin alpha-9-like [K06476]
* 124414146: integrin alpha-9-like [K06483]
* 124411445: integrin alpha-PS2-like [K06585]
* 124405055: integrin beta-PS-like [K05719]
* mys (124405433): integrin beta-PS [K05719]
* rhea (124409916): talin-1 isoform X1 [K06271]
* Arp1 (124404274): actin-5C [K05692]
* 124409774: actin-5C-like [K05692]
* 124416767: actin-5, muscle-specific isoform X1 [K05692]
* 124416781: actin-5, muscle-specific [K05692]
* 124416791: actin, muscle [K05692]
* Scgalpha (124410010): alpha-sarcoglycan isoform X1 [K27061]
* Scgdelta (124412398): delta-sarcoglycan isoform X1 [K12563]
* Syn1 (124408861): beta-1-syntrophin isoform X1 [K24064]
* 124409438: sodium/potassium-transporting ATPase subunit alpha-like [K01539; EC 7.2.2.13]
* Atpalpha (124414282): sodium/potassium-transporting ATPase subunit alpha isoform X1 [K01539; EC 7.2.2.13]
* 124404497: sodium/potassium-transporting ATPase subunit beta-2-like [K01540]
* 124404498: sodium/potassium-transporting ATPase subunit beta-2-like [K01540]
* 124404500: sodium/potassium-transporting ATPase subunit beta-2-like [K01540]
* 124405242: sodium/potassium-transporting ATPase subunit beta-2-like isoform X1 [K01540]
* alpha-Spec (124409698): spectrin alpha chain isoform X1 [K06114]
* beta-Spec (124412864): spectrin beta chain isoform X1 [K06115]
* kst (124414877): spectrin beta chain, non-erythrocytic 1 isoform X1 [K06115]
* 124412683: muscle LIM protein Mlp84B-like [K09377]
* zip (124404599): myosin heavy chain, non-muscle isoform X1 [K10352]
* TpnT (124412411): troponin T, skeletal muscle isoform X1 [K12046]
* 124413191: tropomyosin Tod p 1.0102 isoform X1 [K10373]
* Tm2 (124413201): tropomyosin-1 [K10373]
* 124413556: tropomyosin-2-like [K10374]
* 124416756: titin isoform X1 [K12567; EC 2.7.11.1]
* 124416758: titin isoform X1 [K12567; EC 2.7.11.1]
* cpa (124416452): F-actin-capping protein subunit alpha [K10364]
* cpb (124406000): F-actin-capping protein subunit beta [K10365]
* tmod (124407742): tropomodulin isoform X1 [K10370]
* Frl (124410700): formin-like protein [K23957]
* DAAM (124413044): disheveled-associated activator of morphogenesis 1 isoform X1 [K04512]
* dia (124409955): protein diaphanous isoform X1 [K05741]
* 124404825: enolase-like [K01689; EC 4.2.1.11]
* Eno (124406054): enolase isoform X1 [K01689; EC 4.2.1.11]
* 124407472: uncharacterized protein LOC124407472 isoform X1 [K09255]
* 124410039: uncharacterized protein LOC124410039 isoform X1 [K09255]
* AMPdeam (124414072): AMP deaminase 2 isoform X1 [K01490; EC 3.5.4.6]
* Tmem43 (124411019): transmembrane protein 43 homolog [K27488]
* 124411562: lamin Dm0-like isoform X1 [K07611]
